# Protein homeostasis > ubiquitin-proteasome system > 26S proteasome > 19S regulatory particle > base subcomplex > regulatory component RPT4

Organism: Chenopodium quinoa
Source: MapMan bin assignment (MapMan store resource 546)

Genes assigned to this bin (6):
aur62011144-ra aur62016774-ra aur62011284-ra aur62013343-ra aur62016773-ra aur62011285-ra

Identifier: 19.2.5.2.1.4
Parent bin: Protein homeostasis > ubiquitin-proteasome system > 26S proteasome > 19S regulatory particle > base subcomplex
